# GnRH secretion - Mirounga angustirostris (Northern elephant seal)
KEGG pathway mano04929
Organism: Mirounga angustirostris (Northern elephant seal) (Eukaryotes > Animals > Mammals > Carnivora)
Genes are placed on KEGG's reference pathway by orthology. The organism may not use every step.
Only part of this genome's gene assignments is listed here.
Class: Organismal Systems > Endocrine system

Interactions and regulation (reference wiring, genes placed by orthology):
CACNA1G/CACNA1H is linked to TRPC4 (relation type not given).
GABBR1/GABBR2 is linked to KCNJ11 group (KCNJ11, KCNJ3, KCNJ9, KCNJ5) (relation type not given).
Estradiol-17beta is linked to KISS1 (relation type not given).
KISS1 is linked to KISS1R (relation type not given).
KISS1R is linked to GNAQ/GNA11, PIK3R2 group (PIK3R2, PIK3R1, PIK3R3, PIK3CD, PIK3CA, PIK3CB) and ARRB2/ARRB1 (relation type not given).
GNAQ/GNA11 is linked to PLCB1 group (PLCB1, PLCB4, PLCB3, PLCB2) (relation type not given).
PLCB1 group is linked to Diacylglycerol and D-myo-Inositol 1,4,5-trisphosphate (relation type not given).
Diacylglycerol is linked to PRKCB/PRKCG/123853847 [PRKCA], TRPC4 and KCNJ11 group (relation type not given).
PRKCB/PRKCG/123853847 [PRKCA] is linked to HRAS/KRAS/NRAS and KCNN1/KCNN3 (relation type not given).
HRAS/KRAS/NRAS is linked to RAF1 (relation type not given).
RAF1 is linked to MAP2K1/MAP2K2 (relation type not given).
MAP2K1/MAP2K2 is linked to MAPK3/MAPK1 (relation type not given).
D-myo-Inositol 1,4,5-trisphosphate is linked to ITPR1/ITPR2 (relation type not given).
ITPR1/ITPR2 is linked to Calcium cation (relation type not given).
Calcium cation is linked to PRKCB/PRKCG/123853847 [PRKCA] (relation type not given).
ARRB2/ARRB1 is linked to MAPK3/MAPK1 (relation type not given).
PIK3R2 group is linked to AKT3/AKT2/AKT1 (relation type not given).
Testosterone is linked to KISS1 (relation type not given).
Estradiol-17beta is linked to ESR2 (relation type not given).
ESR2 is linked to CACNA1G and CACNA1H (relation type not given).

Genes:
PIK3CD (123860097): phosphatidylinositol-4,5-bisphosphate 3-kinase catalytic subunit alpha/beta/delta [K00922; EC 2.7.1.153]
PIK3CA (123863609): phosphatidylinositol-4,5-bisphosphate 3-kinase catalytic subunit alpha/beta/delta [K00922; EC 2.7.1.153]
PIK3CB (123863778): phosphatidylinositol-4,5-bisphosphate 3-kinase catalytic subunit alpha/beta/delta [K00922; EC 2.7.1.153]
PIK3R2 (123833933): phosphoinositide-3-kinase regulatory subunit alpha/beta/delta [K02649]
PIK3R1 (123858722): phosphoinositide-3-kinase regulatory subunit alpha/beta/delta [K02649]
PIK3R3 (123859654): phosphoinositide-3-kinase regulatory subunit alpha/beta/delta [K02649]
123853847: classical protein kinase C alpha type [K02677; EC 2.7.11.13]
HRAS (123856809): GTPase HRas [K02833]
RAF1 (123833543): RAF proto-oncogene serine/threonine-protein kinase [K04366; EC 2.7.11.1]
MAP2K1 (123861074): mitogen-activated protein kinase kinase 1 [K04368; EC 2.7.12.2]
MAP2K2 (123834235): mitogen-activated protein kinase kinase 2 [K04369; EC 2.7.12.2]
MAPK3 (123844599): mitogen-activated protein kinase 1/3 [K04371; EC 2.7.11.24]
MAPK1 (123852845): mitogen-activated protein kinase 1/3 [K04371; EC 2.7.11.24]
ARRB2 (123854598): beta-arrestin [K04439]
ARRB1 (123857522): beta-arrestin [K04439]
AKT3 (123846295): RAC serine/threonine-protein kinase [K04456; EC 2.7.11.1]
AKT2 (123855664): RAC serine/threonine-protein kinase [K04456; EC 2.7.11.1]
AKT1 (123861962): RAC serine/threonine-protein kinase [K04456; EC 2.7.11.1]
GABBR1 (123837330): gamma-aminobutyric acid type B receptor [K04615]
GABBR2 (123849224): gamma-aminobutyric acid type B receptor [K04615]
GNAQ (123849583): guanine nucleotide-binding protein G(q) subunit alpha [K04634]
GNA11 (123834266): guanine nucleotide-binding protein subunit alpha-11 [K04635]
CACNA1C (123844091): voltage-dependent calcium channel L type alpha-1C [K04850]
CACNA1D (123833708): voltage-dependent calcium channel L type alpha-1D [K04851]
CACNA1F (123855595): voltage-dependent calcium channel L type alpha-1F [K04853]
CACNA1G (123854129): voltage-dependent calcium channel T type alpha-1G [K04854]
CACNA1H (123844321): voltage-dependent calcium channel T type alpha-1H [K04855]
CACNA1S (123846042): voltage-dependent calcium channel L type alpha-1S [K04857]
KCNN1 (123833937): potassium intermediate/small conductance calcium-activated channel subfamily N member 1 [K04942]
KCNN3 (123845747): potassium intermediate/small conductance calcium-activated channel subfamily N member 3 [K04944]
HCN1 (123863739): hyperpolarization activated cyclic nucleotide-gated potassium channel 1 [K04954]
HCN2 (123834344): hyperpolarization activated cyclic nucleotide-gated potassium channel 2 [K04955]
HCN3 (123845260): hyperpolarization activated cyclic nucleotide-gated potassium channel 3 [K04956]
ITPR1 (123833609): inositol 1,4,5-triphosphate receptor type 1 [K04958]
ITPR2 (123839778): inositol 1,4,5-triphosphate receptor type 2 [K04959]
TRPC4 (123839665): transient receptor potential cation channel subfamily C member 4 [K04967]
KCNJ3 (123839396): potassium inwardly-rectifying channel subfamily J member 3 [K04997]
KCNJ5 (123857661): potassium inwardly-rectifying channel subfamily J member 5 [K04999]
KCNJ9 (123845845): potassium inwardly-rectifying channel subfamily J member 9 [K05002]
KCNJ11 (123857330): potassium inwardly-rectifying channel subfamily J member 11 [K05004]
PLCB1 (123851558): phosphatidylinositol phospholipase C, beta [K05858; EC 3.1.4.11]
PLCB4 (123852066): phosphatidylinositol phospholipase C, beta [K05858; EC 3.1.4.11]
PLCB3 (123857013): phosphatidylinositol phospholipase C, beta [K05858; EC 3.1.4.11]
PLCB2 (123861347): phosphatidylinositol phospholipase C, beta [K05858; EC 3.1.4.11]
SPP1 (123848411): secreted phosphoprotein 1 [K06250]
KRAS (123840607): GTPase KRas [K07827]
NRAS (123859231): GTPase NRas [K07828]
KISS1R (123834881): KISS1 receptor [K08374]
CGA (123837031): glycoprotein hormones alpha chain [K08522]
ESR2 (123861683): estrogen receptor beta [K08551]
PRKCB (123844559): classical protein kinase C beta type [K19662; EC 2.7.11.13]
PRKCG (123855104): classical protein kinase C gamma type [K19663; EC 2.7.11.13]
KISS1 (123845342): metastasis-suppressor KiSS-1 [K23140]
